2589786.3 (emmamglass/ProbioticsAndWomensHealth), a genome-scale metabolic model of Streptococcus shenyangsis: subsystems with one or two reactions
The model file names no subsystems; reactions are grouped by the subsystem or pathway that their identifiers have in BiGG, VMH, KEGG or MetaCyc, so a group may be only a fragment of its pathway.
Identifiers like mrm:A7982_09601 are KEGG genes, often of other species, which seem to stand in for this genome's matching genes.

1. rxn04482
   FMN + (S)-4-Hydroxymandelate ⇌ FMNH2 + 4-Hydroxybenzoylformate  (cytosol)
   Genes: mrm:A7982_09601
Subsystem: Biosynthesis of vancomycin group antibiotics

1. S-Methyl-5'-Thioadenosine Amidohydrolase, EC 3.5.4.31
   5-Methylthioadenosine + H2O + H+ ⇌ 5'-Deoxy-5'-methylthioinosine + NH3  (cytosol)
   Genes: sjj:SPJ_1256 or spw:SPCG_1345 or spp:SPP_1375 or snc:HMPREF0837_11194 or sgw:D7D53_05150
Subsystem: S-methyl-5'-thioadenosine degradation III

1. Acrylamidase, EC 3.5.1.4
   Acrylamide + H2O → Acrylate + NH3  (cytosol)
   Genes: vei:Veis_0353 or fbt:D770_25305 or lagg:B0E33_10030
2. rxn03704, EC 1.13.11.2
   3-Vinylcatechol + O2 → 2-Hydroxy-6-oxoocta-2,4,7-trienoate + H+  (cytosol)
   Genes: sjj:SPJ_0097
Subsystem: Styrene degradation

1. Indole Acetamide Hydrolase, EC 3.5.1.4
   Indole-3-acetamide + H2O → Indoleacetate + NH3  (cytosol)
   Genes: vei:Veis_0353 or fbt:D770_25305 or lagg:B0E33_10030
2. 2-Aminomuconate Aminohydrolase, EC 3.5.99.5
   o-Aminomuconate + H2O → NH3 + 4-Oxalocrotonate  (cytosol)
   Genes: mmai:sS8_3505
Subsystem: Tryptophan metabolism

1. 4-amino-5-aminomethyl-2-methylpyrimidine aminohydrolase, EC 3.5.99.2
   NH3 + Toxopyrimidine → (4-amino-2-methylpyrimidin-5-yl)methanaminium + H2O + H+  (cytosol)
   Genes: spn:SP_0722 or sgw:D7D53_01850
Subsystem: base-degraded thiamine salvage

1. Glutathione: 15-HPETE oxidoreductase, EC 1.11.1.9
   15(S)-HPETE + 2 GSH → Oxidized glutathione + 15(S)-HETE + H2O  (cytosol)
   Genes: hyz:AXW84_14840 or hyj:FHG12_14685 or smb:smi_1774
2. Glutathione: 5-HPETE oxidoreductase, EC 1.11.1.9
   5(S)-HPETE + 2 GSH → 5-HETE + H2O + Oxidized glutathione  (cytosol)
   Genes: hyz:AXW84_14840 or hyj:FHG12_14685 or smb:smi_1774
Subsystem: Arachidonic acid metabolism

1. Phosphoenolpyruvate:glycerone phosphotransferase, EC 2.7.1.121
   Phosphoenolpyruvate + Glycerone → Pyruvate + Glycerone-phosphate  (cytosol)
   Genes: spv:SPH_1290 or std:SPPN_05705 or cai:Caci_1098 or smb:smi_1052 or mpro:BJP34_00205
Subsystem: glycerol degradation V

1. GDPmannose:dolichyl-phosphate O-beta-D-mannosyltransferase, EC 2.4.1.83
   GDP-mannose + Dolichyl phosphate + H+ ⇌ Dolichyl phosphate D-mannose + GDP  (cytosol)
   Genes: teu:TEU_03795 or mag:amb1082 or mmq:MmarC5_1627
Subsystem: N-Glycan biosynthesis

1. Cephalosporin-C acetylhdrolase, EC 3.1.1.41
   Cephalosporin C + H2O ⇌ Deacetylcephalosporin C + Acetate + H+  (cytosol)
   Genes: stv:V470_02440
Subsystem: Penicillin and cephalosporin biosynthesis

1. rxn07486, EC 2.7.1.69
   L-Ascorbate + Protein N-pros-phosphohistidine ⇌ L-Ascorbate 6-phosphate + Protein histidine  (cytosol)
   Genes: smb:smi_0221 or snm:SP70585_2124 or smb:smi_0220 or vpn:A21D_03954
2. L-ascorbate 6-phosphate lactonase, EC 3.1.1.-
   L-Ascorbate 6-phosphate + H2O ⇌ 3-keto-L-gulonate-6-phosphate  (cytosol)
   Genes: spn:SP_2031
Subsystem: Ascorbate and aldarate metabolism

1. Glu-Trna(Gln):L-Glutamine Amido-Ligase(Adp-Forming), EC 6.3.5.7
   Glu-tRNA(Gln) + H2O + ATP + L-Glutamine ⇌ Gln-tRNA(Gln) + ADP + Phosphate + L-Glutamate + H+  (cytosol)
   Genes: era:ERE_19120 or snv:SPNINV200_03970 or smb:smi_1666 or ere:EUBREC_1168 or ert:EUR_22340 or spw:SPCG_0430
2. Asp-tRNA(Asn):L-glutamine amido-ligase (ADP-forming), EC 6.3.5.6
   Asn-tRNA(Asn) + ADP + Phosphate + L-Glutamate + 2 H+ ⇌ Asp-tRNA(Asn) + H2O + ATP + L-Glutamine  (cytosol)
   Genes: era:ERE_19120 or snv:SPNINV200_03970 or smb:smi_1666 or ere:EUBREC_1168 or ert:EUR_22340 or spw:SPCG_0430
Subsystem: Aminoacyl-tRNA biosynthesis

1. rxn07573, EC 1.1.1.-
   3-Oxostearoyl-CoA + NADPH + H+ ⇌ 3-Hydroxystearoyl-CoA + NADP  (cytosol)
   Genes: dwd:DSCW_59060 or sgw:D7D53_00880 or snu:SPNA45_01116
Subsystem: Biosynthesis of unsaturated fatty acids

1. Adenylyl-Molybdopterin:Molybdate Molybdate Transferase (Amp-Forming), EC 2.10.1.1
   Molybdate + 5'-O-{[({[(5aR,8R,9aR)-2-amino-4-oxo-6-sulfanyl-7-sulfido-3,5,5a,8,9a,10-hexahydro-4H-pyrano[3,2-g]pteridin-8-yl]methoxy}phosphinato)oxy]phosphinato}adenosine + H+ ⇌ Mo-molybdopterin + H2O + AMP  (cytosol)
   Genes: iva:Isova_2221 or aai:AARI_04680
Subsystem: molybdenum cofactor biosynthesis

1. S-Adenosyl-L-Methionine:Caffeoyl-Coa 3-O-Methyltransferase, EC 2.1.1.104
   5-Hydroxyferuloyl-CoA + S-Adenosyl-L-methionine ⇌ Sinapoyl-CoA + S-Adenosyl-homocysteine + H+  (cytosol)
   Genes: cbae:COR50_09245
2. Beta-D-Glucosyl-2-Coumarinate Glucohydrolase, EC 3.2.1.21
   beta-D-Glucosyl-2-coumarinate + H2O ⇌ 2-Coumarinate + beta-D-Glucose  (cytosol)
   Genes: noa:BKM31_32915
Subsystem: Phenylpropanoid biosynthesis

1. N-Acetyl-D-galactosaminyl-(N-acetylneuraminyl)-D-galactosyl-D- glucosylceramide N-acetylhexosaminohydrolase, EC 3.2.1.52
   GM2 + H2O ⇌ N-Acetyl-beta-D-galactosamine + GM3  (cytosol)
   Genes: sgw:D7D53_08765 or fbe:FF125_09250 or sjj:SPJ_0088 or smb:smi_1537 or sgw:D7D53_09465
Subsystem: Glycosphingolipid biosynthesis - ganglio series

1. Acetate Kinase (Ec:2.7.2.1), EC 2.7.2.15
   ATP + Acetate ⇌ ADP + Acetylphosphate  (cytosol)
   Genes: achr:C2U31_11105 or sgw:D7D53_08300
2. Acetyl-Coa:Phosphate Acetyltransferase, EC 2.3.1.8
   Phosphate + Acetyl-CoA ⇌ CoA + Acetylphosphate  (cytosol)
   Genes: std:SPPN_05470 or fop:FNB79_15840
Subsystem: Taurine and hypotaurine metabolism

1. N-cyclohexylformamide hydro-lyase, EC 4.2.1.103
   N-Cyclohexylformamide + H+ ⇌ Cyclohexyl isocyanide + H2O  (cytosol)
   Genes: ski:D7D50_04900
Subsystem: Caprolactam degradation

1. Biotin:CoA ligase (AMP-forming), EC 6.2.1.11, 6.3.4.10, 6.3.4.11
   BIOT + ATP → Biotinyl-5-AMP + PPi  (cytosol)
   Genes: wci:WS105_0555 or snu:SPNA45_00351
2. Biotinyl-5'-AMP:apo-[carboxylase] ligase (AMP-forming), EC 6.3.4.10, 6.3.4.11, 6.3.4.15
   Apo-[carboxylase] + Biotinyl-5-AMP ⇌ Holo-[carboxylase] + AMP + 2 H+  (cytosol)
   Genes: wci:WS105_0555 or snu:SPNA45_00351
Subsystem: Biotin metabolism

1. ATP:lipoate adenylyltransferase, EC 2.7.7.63
   (R)-Lipoic acid + ATP → PPi + Lipoyl-AMP  (cytosol)
   Genes: sgw:D7D53_04185
2. rxn07585, EC 2.7.7.63
   Lipoyl-AMP + Apoprotein ⇌ Protein N6-(lipoyl)lysine + AMP + 2 H+  (cytosol)
   Genes: sgw:D7D53_04185
Subsystem: Lipoic acid metabolism

1. FMN reductase, EC 1.5.1.-, 1.5.1.29, 1.5.1.38
   NADPH + FMN + H+ ⇌ NADP + FMNH2  (cytosol)
   Genes: pnp:IJ22_29990 or pmar:B0X71_05010
2. FMNH2:NAD+ oxidoreductase, EC 1.5.1.-, 1.5.1.29, 1.5.1.39
   NAD + FMNH2 ⇌ NADH + FMN + H+  (cytosol)
   Genes: lpw:LpgJCM5343_16820 or lpw:LpgJCM5343_16810
Subsystem: Butirosin and neomycin biosynthesis

1. primary_alcohol:NAD+ oxidoreductase, EC 1.1.1.1, 1.1.1.71
   1-Alcohol + NAD ⇌ NADH + H+ + RCHO  (cytosol)
   Genes: smb:smi_0275 or strn:SNAG_0255
2. Probable Enoyl-Coa Hydratase/Isomerase, EC 4.2.1.-, 4.2.1.17, 4.2.1.55
   Crotonyl-CoA + H2O ⇌ (S)-3-Hydroxybutyryl-CoA  (cytosol)
   Genes: dex:HWD60_13890
Subsystem: Fatty Acid Degradation

1. 3,4-Dihydroxyphenylglycolaldehyde Reductase, EC 1.1.1.1
   3,4-Dihydroxymandelaldehyde + NADH + H+ ⇌ 3,4-Dihydroxyphenylethyleneglycol + NAD  (cytosol)
   Genes: smb:smi_0275 or strn:SNAG_0255
Subsystem: Tyrosine metabolism

1. Retinol Dehydrogenase, EC 1.1.1.1, 1.1.1.105
   Retinol + NAD ⇌ Retinal + NADH + H+  (cytosol)
   Genes: smb:smi_0275
Subsystem: Retinol metabolism

1. Hydroxymethylglutaryl Coa Synthase, Mitochondrial, EC 2.3.3.10, 4.1.3.5
   Acetoacetyl-CoA + H2O + Acetyl-CoA → HMG-CoA + CoA + H+  (cytosol)
   Genes: sgw:D7D53_01065
Subsystem: Synthesis and degradation of ketone bodies

1. (R)-Prunasin beta-D-glucohydrolase, EC 3.2.1.118
   H2O + (R)-Prunasin ⇌ Mandelonitrile + ALPHA-D-GLUCOSE  (cytosol)
   Genes: noa:BKM31_32915
2. amygdalin beta-glucosidase, EC 3.2.1.117
   (R)-Prunasin + ALPHA-D-GLUCOSE ⇌ (R)-Amygdalin + H2O  (cytosol)
   Genes: noa:BKM31_32915
Subsystem: Cyanoamino acid metabolism

1. Estrone 3-sulfate sulfohydrolase, EC 3.1.6.1, 3.1.6.2
   Estrone 3-sulfate + H2O → Estrone + Sulfate + H+  (cytosol)
   Genes: vir:X953_15095
Subsystem: Steroid hormone biosynthesis

1. 3-Ketolactose Hydrolase, EC 3.2.1.23
   3-Ketolactose + H2O ⇌ 3-Keto-beta-D-galactose + beta-D-Glucose  (cytosol)
   Genes: sgw:D7D53_05520 or bhan:CGC63_13210 or smb:smi_1534
Subsystem: lactose degradation II

1. Pyruvate Dehydrogenase, EC 1.2.1.-, 1.2.1.M10, 1.2.4.1
   NAD + CoA + Pyruvate ⇌ NADH + CO2 + Acetyl-CoA  (cytosol)
   Genes: sne:SPN23F10660 or sgo:SGO_1132 or strn:SNAG_0996 or sor:SOR_0987
Subsystem: pyruvate fermentation to acetate and lactate I

1. Fumarate Hydratase, EC 4.2.1.2
   L-Malate ⇌ H2O + Fumarate  (cytosol)
   Genes: ccv:CCV52592_0433
Subsystem: Citrate cycle (TCA cycle)

1. O3-Acetyl-L-serine acetate-lyase (adding hydrogen sulfide), EC 2.5.1.47
   O-Acetyl-L-serine + Selenide ⇌ Selenocysteine + Acetate  (cytosol)
   Genes: std:SPPN_11260
Subsystem: superpathway of seleno-compound metabolism

1. 1-deoxy-1-imino-D-erythrose 4-phosphate synthase, EC 2.2.1.1
   Aminofructose 6-phosphate + ribose-5-phosphate ⇌ Iminoerythrose 4-phosphate + Sedoheptulose7-phosphate  (cytosol)
   Genes: sgw:D7D53_08275 or apv:Apar_0129
Subsystem: Biosynthesis of ansamycins

1. Transketolase, Putative, EC 2.2.1.1
   D-fructose-6-phosphate + Glyceraldehyde3-phosphate ⇌ D-Xylulose5-phosphate + D-Erythrose4-phosphate  (cytosol)
   Genes: sgw:D7D53_08275 or apv:Apar_0129
2. Sedoheptulose 1,7-Bisphosphate D-Glyceraldehyde-3-Phosphate-Lyase, EC 4.1.2.-, 4.1.2.13
   Glycerone-phosphate + D-Erythrose4-phosphate ⇌ Sedoheptulose 1,7-bisphosphate  (cytosol)
   Genes: std:SPPN_03200
Subsystem: Carbon fixation in photosynthetic organisms

1. Carbonic acid hydro-lyase, EC 4.2.1.1
   H+ + H2CO3 ⇌ H2O + CO2  (cytosol)
   Genes: sgw:D7D53_08935
Subsystem: cyanate degradation

1. 3-Hydroxypropionyl-CoA hydro-lyase, EC 4.2.1.116, 4.2.1.17
   3-Hydroxypropanoyl-CoA ⇌ Acrylyl-CoA + H2O  (cytosol)
   Genes: dex:HWD60_13890
Subsystem: beta-Alanine metabolism

1. Atech2, EC 4.2.1.119, 4.2.1.17, 4.2.1.55
   3-Hydroxybutanoyl-CoA ⇌ H2O + Crotonyl-CoA  (cytosol)
   Genes: dex:HWD60_13890
Subsystem: unsaturated, even numbered fatty acid beta-oxidation

1. 2-Oxoglutarate dehydrogenase complex, EC 1.2.1.M9, 1.2.4.2, 1.8.1.4
   NAD + CoA + 2-Oxoglutarate ⇌ Succinyl-CoA + NADH + CO2  (cytosol)
   Genes: strn:SNAG_0996
Subsystem: superpathway of cytosolic glycolysis (plants), pyruvate dehydrogenase and TCA cycle

1. rxn04527
   (S)-DNPA + 2 H+ ⇌ 5-Deoxodihydrokalafungin  (cytosol)
   Genes: sdv:BN159_2506
Subsystem: Biosynthesis of type II polyketide products

1. RXN-9458.ce
   2 Fe2+ [extracellular] ⇌ 2 Fe2+ [cytosol]
Subsystem: iron reduction and absorption

1. L-Aspartate-4-Semialdehyde Hydro-Lyase (Adding Pyruvate And Cyclizing), EC 4.2.1.52
   Pyruvate + L-Aspartate4-semialdehyde → Dihydrodipicolinate + 2 H2O + H+  (cytosol)
Subsystem: L-lysine biosynthesis I

1. rxn41427_c, EC 2.8.1.m
   2 Reduced-ferredoxins + 3 H+ + H2S + L-Aspartate4-semialdehyde ⇌ 2 Oxidized-ferredoxins + H2O + Homocysteine  (cytosol)
Subsystem: L-methionine biosynthesis IV (archaea)

1. SULFITE-REDUCTASE-FERREDOXIN-RXN, EC 1.8.7.1
   3 H2O + H2S + 6 Oxidized-ferredoxins ⇌ 6 H+ + Sulfite + 6 Reduced-ferredoxins  (cytosol)
Subsystem: assimilatory sulfate reduction II

1. NITROGENASE-RXN, EC 1.18.6.1
   16 H2O + 16 ATP + N2 + 8 Reduced-ferredoxins ⇌ H2 + 16 ADP + 16 Phosphate + 2 NH3 + 6 H+ + 8 Oxidized-ferredoxins  (cytosol)
Subsystem: nitrogen fixation I (ferredoxin)

1. R09996
   2 NO ⇌ O2 + N2  (cytosol)
Subsystem: nitrite-dependent anaerobic methane oxidation

1. bifurcating [FeFe] hydrogenase, EC 1.12.1.4
   NAD + 2 H2 + 2 Oxidized-ferredoxins ⇌ NADH + 3 H+ + 2 Reduced-ferredoxins  (cytosol)
Subsystem: hydrogen production I

1. Reduced Flavodoxin:Dinitrogen Oxidoreductase (Atp-Hydrolysing), EC 1.19.6.1
   H2O + ATP + 7 H+ + N2 + 6 Reduced-flavodoxins ⇌ ADP + Phosphate + 2 NH3 + 6 Oxidized-flavodoxins  (cytosol)
Subsystem: nitrogen fixation II (flavodoxin)